Organism: Brassica rapa
Source: MapMan bin assignment (PLAZA 5.0)

Genes assigned to this bin (2):
- BraA07t28427Z
- BraA03t13615Z

MapMan bin: Lipid metabolism > fatty acid biosynthesis > plastidial fatty acid synthase (ptFAS) system > enoyl-ACP reductase (ER)
Identifier: 5.1.4.5
Parent bin: Lipid metabolism > fatty acid biosynthesis > plastidial fatty acid synthase (ptFAS) system
